DUMP biosynthesis in Hyaloscypha hepaticicola

Class: Pyrimidine metabolism. Proteins placed by automatic annotation (unreviewed entries).

Sub-pathway: dUMP from dCTP (dUTP route)
Step 2 of 2: dUTP diphosphatase (EC 3.6.1.23). Genes: NA56DRAFT_642793 (A0A2J6QFF1)
  dUTP + H2O = dUMP + diphosphate + H(+) [RHEA:10248]
